Organism: Solanum tuberosum
Source: MapMan bin assignment (PLAZA 5.0)

Genes assigned to this bin (4):
LOC102578846 LOC102595433 LOC102604690 PGSC0003DMG400002839

MapMan bin: Vesicle trafficking > exocytic trafficking > Exocyst complex > component EXO84
Identifier: 22.5.1.8
Parent bin: Vesicle trafficking > exocytic trafficking > Exocyst complex
